Ubiquinone and other terpenoid-quinone biosynthesis in Prevotella jejuni (metagenomic species pangenome msp_1784)
Subsystem of Gut microbiome atlas model msp_1784, a genome-scale metabolic model of Prevotella jejuni (metagenomic species pangenome msp_1784). It holds 11 reactions.
The model file names no subsystems; reactions are grouped by the subsystem or pathway that their identifiers have in BiGG, VMH, KEGG or MetaCyc, so a group may be only a fragment of its pathway.

1. L-Tyrosine:2-oxoglutarate aminotransferase, EC 2.6.1.1, 2.6.1.1, 2.6.1.9, 2.6.1.5, 2.6.1.57, 2.6.1.9
   2-Oxoglutarate + L-Tyrosine ⇌ L-Glutamate + p-hydroxyphenylpyruvate  (cytosol)

2. Chorismate hydroxymutase, EC 5.4.4.2, 5.4.99.6
   Chorismate ⇌ Isochorismate  (cytosol)

3. 2-succinyl-5-enolpyruvyl-6-hydroxy-3-cyclohexene-1-carboxylate, EC 2.2.1.9
   2-Oxoglutarate + H+ + Isochorismate → CO2 + 2-Succinyl-5-enolpyruvyl-6-hydroxy-3-cyclohexene-1-carboxylate  (cytosol)

4. O-succinylbenzoate-CoA synthase, EC 4.2.1.-, 4.2.1.113
   SHCHC → H2O + Succinylbenzoate  (cytosol)

5. O-Succinylbenzoate:CoA ligase (AMP-forming), EC 6.2.1.26
   ATP + CoA + H+ + Succinylbenzoate → PPi + AMP + Succinylbenzoyl-CoA  (cytosol)

6. rxn05024, EC 4.1.3.36
   H+ + Succinylbenzoyl-CoA → H2O + 1,4-Dihydroxy-2-naphthoyl-CoA  (cytosol)

7. rxn05023, EC 3.1.2.-
   H2O + 1,4-Dihydroxy-2-naphthoyl-CoA → CoA + H+ + 1-4-Dihydroxy-2-naphthoate  (cytosol)

8. rxn04673, EC 2.5.1.-
   1-4-Dihydroxy-2-naphthoate + Phytyl diphosphate → CO2 + PPi + H+ + Demethylphylloquinone  (cytosol)

9. rxn04674, EC 2.1.1.-
   S-Adenosyl-L-methionine + Demethylphylloquinone → S-Adenosyl-homocysteine + H+ + Vitamin K1  (cytosol)

10. rxn03397, EC 2.1.1.-
   S-Adenosyl-L-methionine + 2-Octaprenyl-6-methoxy-1,4-benzoquinone → S-Adenosyl-homocysteine + H+ + 2-Octaprenyl-3-methyl-6-methoxy-1,4-benzoquinone  (cytosol)

11. s-adenosylmethione:2-demethylmenaquinol methyltransferase, EC 2.1.1.-
   S-Adenosyl-L-methionine + H+ + 2dmmq7 → S-Adenosyl-homocysteine + mql7  (cytosol)